Xylan degradation in Nocardiopsis alborubida

Class: Glycan degradation. Proteins placed by automatic annotation (unreviewed entries).

Other members. Genes: HGB44_20565 (A0A7X6MEZ9)
